Organism: Mus musculus (translated from human by orthology)

Regulation collected from pathway and interaction resources:
Hif1a (Hypoxia-inducible factor 1-alpha) regulates transcription of [this gene product] [HTRIdb; PMID 19828020]

Target: Gzmm
Identifier: O08643